MapMan bin: Cell wall organisation > cutin and suberin > cuticular lipid formation > acyl-reduction pathway > fatty acyl CoA reductase
Species: Elaeis guineensis
Database: MapMan bin assignment (PLAZA 5.0)
Identifier: 21.9.1.6.1
Parent bin: Cell wall organisation > cutin and suberin > cuticular lipid formation > acyl-reduction pathway

Genes assigned to this bin (1):
- p5.00_sc00156_p0008
